Organism: [Anoxybacillus] calidus. Proteins placed by automatic annotation (unreviewed entries).

Sub-pathway: 7,8-diaminononanoate from 8-amino-7-oxononanoate (SAM route)
Step 1 of 1: adenosylmethionine--8-amino-7-oxononanoate transaminase (EC 2.6.1.62). Genes: bioA (HNQ85_001711, A0A7V9YZV0)
  (8S)-8-amino-7-oxononanoate + S-adenosyl-L-methionine = S-adenosyl-4-methylsulfanyl-2-oxobutanoate + (7R,8S)-7,8-diammoniononanoate [RHEA:16861]

Sub-pathway: biotin from 7,8-diaminononanoate
Step 1 of 2: dethiobiotin synthase (EC 6.3.3.3). Genes: bioD (HNQ85_001710, A0A7V9YZZ8)
  (7R,8S)-7,8-diammoniononanoate + CO2 + ATP = (4R,5S)-dethiobiotin + ADP + phosphate + 3 H(+) [RHEA:15805]
  (7R,8S)-8-amino-7-(carboxyamino)nonanoate + ATP = (4R,5S)-dethiobiotin + ADP + phosphate + H(+) [RHEA:63684]
Step 2 of 2: biotin synthase (EC 2.8.1.6). Genes: bioB (HNQ85_000676, A0A7V9YY42)
  (4R,5S)-dethiobiotin + (sulfur carrier)-SH + 2 reduced [2Fe-2S]-[ferredoxin] + 2 S-adenosyl-L-methionine = (sulfur carrier)-H + biotin + 2 5'-deoxyadenosine + 2 L-methionine + 2 oxidized [2Fe-2S]-[ferredoxin] [RHEA:22060]

Not placed at a step:
Member: malonyl-[acyl-carrier protein] O-methyltransferase (EC 2.1.1.197). Genes: bioC (HNQ85_000546, A0A7V9YXK1)
  malonyl-[ACP] + S-adenosyl-L-methionine = malonyl-[ACP] methyl ester + S-adenosyl-L-homocysteine [RHEA:17105]
Member: 8-amino-7-oxononanoate synthase (EC 2.3.1.47). Genes: HNQ85_000544 (A0A7V9YXJ5)
  6-carboxyhexanoyl-[ACP] + L-alanine + H(+) = (8S)-8-amino-7-oxononanoate + holo-[ACP] + CO2 [RHEA:42288]

Pathway: biotin biosynthesis (cofactor biosynthesis) in [Anoxybacillus] calidus.
